S-adenosyl-L-methionine biosynthesis in Rosistilla ulvae

Class: Amino-acid biosynthesis. Proteins placed by automatic annotation (unreviewed entries).

Sub-pathway: S-adenosyl-L-methionine from L-methionine
Step 1 of 1: methionine adenosyltransferase (EC 2.5.1.6). Genes: metK (EC9_23620, A0A517LZX1)
  L-methionine + ATP + H2O = S-adenosyl-L-methionine + phosphate + diphosphate [RHEA:21080]
